A KEGG organism pathway
Organism: Halomicrobium sp. LC1Hm (Prokaryotes > Archaea > Methanobacteriota > Halomicrobium)
Derived from the reference map by orthology, which does not show that the pathway is active here.

## Reaction sequence 1 (genes listed for only part of it)
1) Tetrahydrofolate <=> 5,10-Methylenetetrahydrofolate. 5,10-Methylenetetrahydrofolate + Glycine + H2O <=> Tetrahydrofolate + L-Serine (R00945, EC 2.1.2.1). Catalysed by glycine hydroxymethyltransferase: glyA2 (LC1Hm_2242), glyA (LC1Hm_1609).
2) 5,10-Methylenetetrahydrofolate <=> 5,10-Methenyltetrahydrofolate. 5,10-Methylenetetrahydrofolate + NADP+ <=> 5,10-Methenyltetrahydrofolate + NADPH (R01220, EC 1.5.1.5). Catalysed by methylenetetrahydrofolate dehydrogenase (NADP+) / methenyltetrahydrofolate cyclohydrolase: folD (LC1Hm_1611).
3) 5,10-Methenyltetrahydrofolate <=> 10-Formyltetrahydrofolate. 5,10-Methenyltetrahydrofolate + H2O <=> 10-Formyltetrahydrofolate + H+ (R01655, EC 3.5.4.9). Catalysed by methylenetetrahydrofolate dehydrogenase (NADP+) / methenyltetrahydrofolate cyclohydrolase: folD.
4) 10-Formyltetrahydrofolate <=> Tetrahydrofolate. Reaction R00943. No gene is listed for this step.

## Further reactions
  Tetrahydrofolate <=> 5,10-Methylenetetrahydrofolate. [Protein]-S8-aminomethyldihydrolipoyllysine + Tetrahydrofolate <=> Dihydrolipoylprotein + 5,10-Methylenetetrahydrofolate + Ammonia (R04125, EC 2.1.2.10). Catalysed by glycine cleavage system T protein (aminomethyltransferase): gcvT2 (LC1Hm_2797), gcvT (LC1Hm_1214).
  5,10-Methylenetetrahydrofolate <=> Dihydrofolate. dUMP + 5,10-Methylenetetrahydrofolate <=> Dihydrofolate + dTMP (R02101, EC 2.1.1.45). Catalysed by thymidylate synthase: thyA (LC1Hm_2407).
  Dihydrofolate <=> Tetrahydrofolate. Tetrahydrofolate + NAD+ <=> Dihydrofolate + NADH + H+ (R00936, EC 1.5.1.3). Catalysed by dihydrofolate reductase: folA2 (LC1Hm_2406), folA (LC1Hm_0824).
  Dihydrofolate <=> Tetrahydrofolate. Tetrahydrofolate + NADP+ <=> Dihydrofolate + NADPH + H+ (R00939, EC 1.5.1.3). Catalysed by dihydrofolate reductase: folA2, folA.
  5,10-Methenyltetrahydrofolate => Folinic acid. Folinic acid <=> 5,10-Methenyltetrahydrofolate + H2O (R02300, EC 2.1.2.10). Catalysed by glycine cleavage system T protein (aminomethyltransferase): gcvT2, gcvT.
  Folinic acid => 5,10-Methenyltetrahydrofolate. ATP + Folinic acid + H+ <=> ADP + Orthophosphate + 5,10-Methenyltetrahydrofolate (R02301, EC 6.3.3.2). Catalysed by 5-formyltetrahydrofolate cyclo-ligase: fAU1 (LC1Hm_0713).
  5,10-Methenyltetrahydrofolate => Tetrahydrofolate. 5'-Phosphoribosylglycinamide + 5,10-Methenyltetrahydrofolate + H2O <=> 5'-Phosphoribosyl-N-formylglycinamide + Tetrahydrofolate (R04326, EC 2.1.2.2). Catalysed by phosphoribosylglycinamide/phosphoribosylaminoimidazolecarboxamide formyltransferase: purNH (LC1Hm_2500).
  10-Formyltetrahydrofolate => Tetrahydrofolate. 10-Formyltetrahydrofolate + H2O <=> Formate + Tetrahydrofolate (R00944, EC 3.5.1.10). Catalysed by formyltetrahydrofolate deformylase: purU (LC1Hm_0637).
  10-Formyltetrahydrofolate => Tetrahydrofolate. L-Methionyl-tRNA + 10-Formyltetrahydrofolate <=> Tetrahydrofolate + N-Formylmethionyl-tRNA (R03940, EC 2.1.2.9). Catalysed by methionyl-tRNA formyltransferase: fmt (LC1Hm_0842).
  10-Formyltetrahydrofolate <=> Tetrahydrofolate. 10-Formyltetrahydrofolate + 5'-Phosphoribosylglycinamide <=> Tetrahydrofolate + 5'-Phosphoribosyl-N-formylglycinamide (R04325, EC 2.1.2.2). Catalysed by phosphoribosylglycinamide/phosphoribosylaminoimidazolecarboxamide formyltransferase: purNH.
  10-Formyltetrahydrofolate <=> Tetrahydrofolate. 10-Formyltetrahydrofolate + 1-(5'-Phosphoribosyl)-5-amino-4-imidazolecarboxamide <=> Tetrahydrofolate + 1-(5'-Phosphoribosyl)-5-formamido-4-imidazolecarboxamide (R04560, EC 2.1.2.3). Catalysed by phosphoribosylglycinamide/phosphoribosylaminoimidazolecarboxamide formyltransferase: purNH.
  Folate => Tetrahydrofolate. Tetrahydrofolate + 2 NAD+ <=> Folate + 2 NADH + 2 H+ (R00937, EC 1.5.1.3). Catalysed by dihydrofolate reductase: folA2, folA.
  Folate => Tetrahydrofolate. Tetrahydrofolate + 2 NADP+ <=> Folate + 2 NADPH + 2 H+ (R00940, EC 1.5.1.3). Catalysed by dihydrofolate reductase: folA2, folA.
  Folate <=> Dihydrofolate. Dihydrofolate + NAD+ <=> Folate + NADH + H+ (R02235, EC 1.5.1.3). Catalysed by dihydrofolate reductase: folA2, folA.
  Folate <=> Dihydrofolate. Dihydrofolate + NADP+ <=> Folate + NADPH + H+ (R02236, EC 1.5.1.3). Catalysed by dihydrofolate reductase: folA2, folA.

Name of this pathway: One carbon pool by folate - Halomicrobium sp. LC1Hm
KEGG pathway hall00670
Class: Metabolism > Metabolism of cofactors and vitamins

## Modules complete in this genome
  Glycine cleavage system (M00621)
